L-proline biosynthesis in Epichloe festucae Fl1

Class: Amino-acid biosynthesis. Proteins placed by automatic annotation (unreviewed entries).

Sub-pathway: L-glutamate 5-semialdehyde from L-glutamate
Step 2 of 2: glutamate-5-semialdehyde dehydrogenase (EC 1.2.1.41). Genes: C2857_001384 (A0A7S9KUA7)
  L-glutamate 5-semialdehyde + phosphate + NADP(+) = L-glutamyl 5-phosphate + NADPH + H(+) [RHEA:19541]

Sub-pathway: L-glutamate 5-semialdehyde from L-ornithine
Step 1 of 1: ornithine aminotransferase (EC 2.6.1.13). Genes: C2857_004764 (A0A7U3SN07)
  a 2-oxocarboxylate + L-ornithine = L-glutamate 5-semialdehyde + an L-alpha-amino acid [RHEA:13877]

Sub-pathway: L-proline from L-glutamate 5-semialdehyde
Step 1 of 1: pyrroline-5-carboxylate reductase (EC 1.5.1.2). Genes: P5CR (C2857_005478, A0A7S9KSS3)
  L-proline + NADP(+) = (S)-1-pyrroline-5-carboxylate + NADPH + 2 H(+) [RHEA:14109]
